Organism: Zymoseptoria brevis. Proteins placed by automatic annotation (unreviewed entries).

Sub-pathway: myo-inositol from D-glucose 6-phosphate
Step 1 of 2: inositol-3-phosphate synthase (EC 5.5.1.4). Genes: TI39_contig265g00021 (A0A0F4GXN5)
  D-glucose 6-phosphate = 1D-myo-inositol 3-phosphate [RHEA:10716]
Step 2 of 2: inositol-phosphate phosphatase (EC 3.1.3.25). Genes: TI39_contig363g00036 (A0A0F4GSZ1)
  a myo-inositol phosphate + H2O = myo-inositol + phosphate [RHEA:24056]

Pathway: myo-inositol biosynthesis (polyol metabolism) in Zymoseptoria brevis.
